Methionine and cysteine metabolism in Marinospirillum alkaliphilum DSM 21637
Subsystem of AGORA2 Marinospirillum alkaliphilum DSM 21637, a genome-scale metabolic model of Marinospirillum alkaliphilum DSM 21637, version 2.01. It holds 15 reactions and 13 genes.
Reactions are grouped by the subsystem they have in other AGORA2 strains.

reaction | equation | compartment | EC | gene rule | PMID
5MTHCYST: Methyltransferase | 5 Methyltetrahydropteroyltri L glutamate + S-Adenosyl-L-homocysteine + proton <=> S-Adenosyl-L-methionine + Tetrahydropteroyltri L glutamate | cytoplasm | 2.1.1.- | BT114_RS03550 | -
AHC: Adenosylhomocysteinase | S-Adenosyl-L-homocysteine + Water <=> Adenosine + L-homocysteine | cytoplasm | 3.3.1.1 | BT114_RS07285 | -
AHSERL3: O-Acetyl-L-homoserine acetate-lyase | O-Acetyl-L-homoserine + Reduced thioredoxin + thiosulfate(2-) <=> Acetate + proton + L-homocysteine + Sulfite + Oxidized thioredoxin | cytoplasm | 2.5.1.49 | BT114_RS08425 | -
METSr: 5-MethyltetrahydrofolateL-homocysteine S-methyltransferase | 5-Methyltetrahydrofolate + L-homocysteine <=> proton + L-methionine + 5,6,7,8-Tetrahydrofolate | cytoplasm | 2.1.1.13 | BT114_RS09500 | -
METAT: Methionine Adenosyltransferase | ATP + Water + L-methionine => S-Adenosyl-L-methionine + hydrogenphosphate + Diphosphate | cytoplasm | 2.5.1.6 | BT114_RS10320 | -
METSOXR1r: L-methionine-S-oxide reductase, reversible | L-Methionine Sulfoxide + Reduced thioredoxin <=> Water + L-methionine + Oxidized thioredoxin | cytoplasm | 1.8.4.13, 1.8.4.14 | BT114_RS03020 | -
MTHPTGHM: 5 methyltetrahydropteroyltriglutamate homocysteine S methyltransferase | 5 Methyltetrahydropteroyltri L glutamate + L-homocysteine => L-methionine + Tetrahydropteroyltri L glutamate | cytoplasm | 2.1.1.14 | BT114_RS03550 | -
CYSTL: cystathionine b-lyase | L-cystathionine + Water => L-homocysteine + Ammonium + Pyruvate | cytoplasm | 4.4.1.8 | BT114_RS13585 | -
HSERTA: homoserine O-trans-acetylase | Acetyl-CoA + L-homoserine <=> O-Acetyl-L-homoserine + Coenzyme A | cytoplasm | 2.3.1.31 | BT114_RS12945 or BT114_RS09670 | -
AHSERL2: O-acetylhomoserine (thiol)-lyase | O-Acetyl-L-homoserine + Hydrogen sulfide => Acetate + proton + L-homocysteine | cytoplasm | 2.5.1.49 | BT114_RS08425 | -
RE3009C | Phosphoadenosine phosphosulfate + Reduced thioredoxin => 2 proton + adenosine 3,5-bismonophosphate(4-) + Sulfite + Oxidized thioredoxin | cytoplasm | - | BT114_RS11995 and BT114_RS11995 | -
SERATi: Serine acetyltransferase (EC 2.3.1.30) | Acetyl-CoA + L-serine => O-Acetyl-L-serine + Coenzyme A | cytoplasm | 2.3.1.30 | BT114_RS03335 | -
CYSS: cysteine synthase | O-Acetyl-L-serine + Hydrogen sulfide => Acetate + L-cysteine + proton | cytoplasm | 2.5.1.47 | BT114_RS00490 | -
SHSL2: O-succinylhomoserine lyase (H2S), irreversible | Hydrogen sulfide + O-Succinyl-L-homoserine => proton + L-homocysteine + Succinate | cytoplasm | 4.2.99.9 | BT114_RS08425 | -
UNK3: 2-keto-4-methylthiobutyrate transamination | 2-keto-4-methylthiobutyrate + L-glutamate => 2-Oxoglutarate + L-methionine | cytoplasm | 2.6.1.5, 2.6.1.57 | BT114_RS03680 | -

Genes: BT114_RS03550, BT114_RS07285, BT114_RS08425, BT114_RS00490, BT114_RS13585, BT114_RS12945, BT114_RS09670, BT114_RS10320, BT114_RS03020, BT114_RS09500, BT114_RS11995, BT114_RS03335, BT114_RS03680